Adenosylcobalamin biosynthesis in Pseudomonas cavernae

Class: Cofactor biosynthesis. Proteins placed by automatic annotation (unreviewed entries).

Sub-pathway: precorrin-2 from uroporphyrinogen III
Step 1 of 1: uroporphyrinogen-III C-methyltransferase (EC 2.1.1.107); precorrin-2 dehydrogenase (EC 1.3.1.76); sirohydrochlorin ferrochelatase (EC 4.99.1.4). Genes: cobA (D3880_12295, A0A385Z6G4)
  uroporphyrinogen III + 2 S-adenosyl-L-methionine = precorrin-2 + 2 S-adenosyl-L-homocysteine + H(+) [RHEA:32459]
  precorrin-2 + NAD(+) = sirohydrochlorin + NADH + 2 H(+) [RHEA:15613]
  siroheme + 2 H(+) = sirohydrochlorin + Fe(2+) [RHEA:24360]

Sub-pathway: cob(II)yrinate a,c-diamide from precorrin-2 (aerobic route)
Step 9 of 10: hydrogenobyrinic acid a,c-diamide synthase (glutamine-hydrolyzing) (EC 6.3.5.9). Genes: cobB (D3880_15625, A0A385Z360)
  hydrogenobyrinate + 2 L-glutamine + 2 ATP + 2 H2O = hydrogenobyrinate a,c-diamide + 2 L-glutamate + 2 ADP + 2 phosphate + 2 H(+) [RHEA:12544]

Sub-pathway: adenosylcobalamin from cob(II)yrinate a,c-diamide
Step 2 of 7: corrinoid adenosyltransferase (EC 2.5.1.17). Genes: cobO (D3880_15630, A0A385Z3L7)
  2 cob(II)yrinate a,c diamide + reduced [electron-transfer flavoprotein] + 2 ATP = 2 adenosylcob(III)yrinate a,c-diamide + 2 triphosphate + oxidized [electron-transfer flavoprotein] + 3 H(+) [RHEA:11528]
  2 cob(II)alamin + reduced [electron-transfer flavoprotein] + 2 ATP = 2 adenosylcob(III)alamin + 2 triphosphate + oxidized [electron-transfer flavoprotein] + 3 H(+) [RHEA:28671]
Step 2 of 7: corrinoid adenosyltransferase (EC 2.5.1.17). Genes: D3880_18240 (A0A385Z649)
  2 cob(II)alamin + reduced [electron-transfer flavoprotein] + 2 ATP = 2 adenosylcob(III)alamin + 2 triphosphate + oxidized [electron-transfer flavoprotein] + 3 H(+) [RHEA:28671]
  2 cob(II)yrinate a,c diamide + reduced [electron-transfer flavoprotein] + 2 ATP = 2 adenosylcob(III)yrinate a,c-diamide + 2 triphosphate + oxidized [electron-transfer flavoprotein] + 3 H(+) [RHEA:11528]
Step 5 of 7: adenosylcobinamide-phosphate guanylyltransferase (EC 2.7.7.62); adenosylcobinamide kinase (EC 2.7.1.156). Genes: D3880_15600 (A0A385Z576)
  adenosylcob(III)inamide phosphate + GTP + H(+) = adenosylcob(III)inamide-GDP + diphosphate [RHEA:22712]
  adenosylcob(III)inamide + GTP = adenosylcob(III)inamide phosphate + GDP + H(+) [RHEA:15765]
  adenosylcob(III)inamide + ATP = adenosylcob(III)inamide phosphate + ADP + H(+) [RHEA:15769]
Step 7 of 7: adenosylcobinamide-GDP ribazoletransferase (EC 2.7.8.26). Genes: cobS (D3880_15585, A0A385Z8J8)
  alpha-ribazole + adenosylcob(III)inamide-GDP = adenosylcob(III)alamin + GMP + H(+) [RHEA:16049]
  alpha-ribazole 5'-phosphate + adenosylcob(III)inamide-GDP = adenosylcob(III)alamin 5'-phosphate + GMP + H(+) [RHEA:23560]

Not placed at a step:
Member: threonine-phosphate decarboxylase (EC 4.1.1.81). Genes: D3880_15610 (A0A385Z853)
  O-phospho-L-threonine + H(+) = (R)-1-aminopropan-2-yl phosphate + CO2 [RHEA:11492]
Other members. Genes: cobQ (D3880_15605, A0A385Z4S8), cobD (D3880_15615, A0A385Z6U3)
